L-proline biosynthesis in Massilia polaris

Class: Amino-acid biosynthesis. Proteins placed by automatic annotation (unreviewed entries).

Sub-pathway: L-glutamate 5-semialdehyde from L-glutamate
Step 1 of 2: glutamate 5-kinase (EC 2.7.2.11). Genes: proB (HHL21_20270, A0A848HUK9)
  L-glutamate + ATP = L-glutamyl 5-phosphate + ADP [RHEA:14877]
Step 2 of 2: glutamate-5-semialdehyde dehydrogenase (EC 1.2.1.41). Genes: proA (HHL21_10305, A0A848HK14)
  L-glutamate 5-semialdehyde + phosphate + NADP(+) = L-glutamyl 5-phosphate + NADPH + H(+) [RHEA:19541]

Sub-pathway: L-proline from L-glutamate 5-semialdehyde
Step 1 of 1: pyrroline-5-carboxylate reductase (EC 1.5.1.2). Genes: proC (HHL21_15845, A0A848HQU4)
  L-proline + NADP(+) = (S)-1-pyrroline-5-carboxylate + NADPH + 2 H(+) [RHEA:14109]
  L-proline + NAD(+) = (S)-1-pyrroline-5-carboxylate + NADH + 2 H(+) [RHEA:14105]
